# Alcoholic liver disease - Balaenoptera acutorostrata scammoni (minke whale)
KEGG pathway bacu04936
Organism: Balaenoptera acutorostrata scammoni (minke whale) (Eukaryotes > Animals > Mammals > Artiodactyla)
Genes are placed on KEGG's reference pathway by orthology. The organism may not use every step.
Class: Human Diseases > Endocrine and metabolic disease

Interactions and regulation (reference wiring, genes placed by orthology)
- Key: -> activation, -| inhibition, => induced expression, =| repressed expression, --- binding, -+- dissociation, ..> indirect effect, -/- lost interaction, ... state change.
- C2 -> C3
- C3 -> C3AR1
- C3AR1 -> NFKB1/RELA (indirect effect)
- NFKB1/RELA -/- NFKBIA
- NFKB1/RELA => TNF; IL1B; IL6; IL12A/IL12B; CXCL8
- C4A -> C3
- C5 -> C5AR1
- C5AR1 -> NFKB1/RELA (indirect effect)
- CD14 -> TLR4
- TLR4 -> the complex of MYD88 + TIRAP
- Ethanol -> C1QA/C1QB/C1QC
- Ethanol -> IL17A (indirect effect)
- IL17A -> the complex of IL17RA + IL17RC
- the complex of IL17RA + IL17RC -> NFKBIA (indirect effect)
- the complex of LY96 + TLR4 -> TICAM1
- TICAM1 -> the complex of TRAF3 + TRAF6
- MYD88 -> the complex of IRAK1 + IRAK4
- the complex of IRAK1 + IRAK4 -> TRAF6
- TRAF6 -> the complex of MAP3K7 + TAB1 + TAB2
- the complex of MAP3K7 + TAB1 + TAB2 -> CHUK/IKBKB/IKBKG (phosphorylation)
- CHUK/IKBKB/IKBKG phosphorylates NFKBIA
- TRAF3 -> the complex of TBK1 + IKBKE
- the complex of TBK1 + IKBKE -> IRF3 (phosphorylation)
- IRF3 => IFNA7 group (IFNA7, LOC103007162, LOC103008826, LOC103010469, LOC103010766, LOC130708420, LOC130708421, LOC130708422, LOC130708423); IFNB1
- NFKB1/RELA => 103005635 [CXCL1_2_3]/103005920 [CXCL1_2_3]/103006206 [CXCL1_2_3]
- FASLG -> FAS
- FAS -> FADD
- FADD -> CASP8
- CASP8 -> CASP3/LOC102999375
- TNF -> TNFRSF1A
- TNFRSF1A -> the complex of FADD + TRADD; the complex of RIPK1 + TRADD
- TNFRSF1A -> SREBF1 (indirect effect)
- the complex of FADD + TRADD -> CASP8
- the complex of RIPK1 + TRADD -> the complex of MAP3K7 + TAB3 + TAB2
- the complex of MAP3K7 + TAB3 + TAB2 -> CHUK/IKBKB/IKBKG (phosphorylation)
- SREBF1 -> SREBF1 (indirect effect)
- SREBF1 => FASN; ACACA; SCD5/SCD; LPIN2/LPIN3/LPIN1
- TRA2A/TRA2B -> LPIN2/LPIN3/LPIN1
- LPIN2/LPIN3/LPIN1 -> the complex of PPARA + PPARGC1A
- LPIN2/LPIN3/LPIN1 -| SREBF1
- the complex of PPARA + PPARGC1A => CPT1A; ACADVL; ACADM; ACOX1/ACOX3; FABP1
- ADIPOQ -> ADIPOR1/ADIPOR2
- ADIPOR1/ADIPOR2 -> Calcium cation (indirect effect)
- Calcium cation -> CAMKK2
- CAMKK2 -> PRKAA2 group (PRKAA2, PRKAA1, PRKAB1, PRKAB2, PRKAG3, PRKAG2, PRKAG1) (phosphorylation)
- PRKAA2 group -> PPARGC1A; MLYCD (phosphorylation)
- PRKAA2 group -| ACACB; ACACA (phosphorylation)
- PRKAA2 group -> NAD+
- PRKAA2 group -| SREBF1 (indirect effect)
- NAD+ -> SIRT1
- Ethanol -| ADIPOR1/ADIPOR2; PRKAA2 group (indirect effect)
- Ethanol -> NOX4
- NOX4 -> Reactive oxygen species
- Reactive oxygen species -| AKT3/AKT2/AKT1
- Reactive oxygen species -> MAP3K5; MAP2K3/MAP2K6; MAP3K14
- MAP3K5 -> MAP2K4/MAP2K7
- MAP2K4/MAP2K7 -> MAPK8/MAPK9/MAPK10 (phosphorylation)
- AKT3/AKT2/AKT1 -> CTNNB1 (phosphorylation)
- AKT3/AKT2/AKT1 -| GSK3B (phosphorylation)
- GSK3B -| CTNNB1 (phosphorylation)
- CTNNB1 -> TCF7 group (TCF7, TCF7L1, TCF7L2, LEF1)
- TCF7 group => CCND1
- MAP2K3/MAP2K6 -> MAPK13 group (MAPK13, MAPK14, MAPK11, MAPK12, 102999798 [P38])
- MAP3K14 -> CHUK/IKBKB/IKBKG
- NFKBIA -/- RELA/NFKB1
- Acetaldehyde -| PRKAA2 group (indirect effect)
- Malonyl-CoA -| CPT1A/CPT1B/CPT1C
- Reactive oxygen species -| PRKAA2 group (indirect effect)

Genes
- ADH5 (102999923): alcohol dehydrogenase 5 (class III), chi polypeptide [K00121; EC 1.1.1.284, 1.1.1.1]
- ALDH3A2 (103001637): aldehyde dehydrogenase 3 family member A2 [K00128; EC 1.2.1.3]
- ALDH2 (103009571): aldehyde dehydrogenase 2 family (mitochondrial) [K00128; EC 1.2.1.3]
- ALDH16A1 (103009942): aldehyde dehydrogenase 16 family member A1 [K00128; EC 1.2.1.3]
- ALDH1B1 (103016136): aldehyde dehydrogenase 1 family member B1 [K00128; EC 1.2.1.3]
- ALDH9A1 (103018805): aldehyde dehydrogenase 9 family member A1 [K00149; EC 1.2.1.47, 1.2.1.3]
- ACOX1 (102998639): acyl-CoA oxidase 1 [K00232; EC 1.3.3.6]
- ACOX3 (103015927): acyl-CoA oxidase 3, pristanoyl [K00232; EC 1.3.3.6]
- ACADM (103019579): acyl-CoA dehydrogenase, C-4 to C-12 straight chain [K00249; EC 1.3.8.7]
- SCD5 (102997899): stearoyl-CoA desaturase 5 [K00507; EC 1.14.19.1]
- SCD (103014302): stearoyl-CoA desaturase [K00507; EC 1.14.19.1]
- FASN (103017465): coiled-coil domain-containing protein 57-like [K00665; EC 2.3.1.85]
- C2 (103018276): complement C2 [K01332; EC 3.4.21.43]
- MLYCD (103010588): malonyl-CoA decarboxylase [K01578; EC 4.1.1.9]
- ACACB (103020229): acetyl-CoA carboxylase beta [K01946; EC 6.4.1.2, 6.3.4.14, 2.1.3.15]
- CTNNB1 (103019097): catenin beta 1 [K02105]
- LOC102999375 (102999375): caspase 3 [K02187; EC 3.4.22.56]
- CASP3 (103019939): caspase 3 [K02187; EC 3.4.22.56]
- FADD (103014148): Fas associated via death domain [K02373]
- NFKB1 (102999230): nuclear factor kappa B subunit 1 [K02580]
- TCF7 (103018264): transcription factor 7 (T-cell specific, HMG-box) [K02620]
- RIPK1 (103004292): receptor interacting serine/threonine kinase 1 [K02861; EC 2.7.11.1]
- GSK3B (102998893): glycogen synthase kinase 3 beta [K03083; EC 2.7.11.26]
- TNF (103005897): tumor necrosis factor [K03156]
- TNFRSF1A (103016474): TNF receptor superfamily member 1A [K03158]
- TRADD (102999164): TNFRSF1A associated via death domain [K03171]
- TRAF3 (102997874): TNF receptor associated factor 3 [K03174]
- TRAF6 (103018592): TNF receptor associated factor 6 [K03175; EC 2.3.2.27]
- C1QA (103010752): complement C1q A chain [K03986]
- C1QB (103011614): complement C1q B chain [K03987]
- C1QC (103011042): complement C1q C chain [K03988]
- C4A (103015179): complement C4A (Rodgers blood group) [K03989]
- C3 (103011779): complement C3 [K03990]
- C5 (103010283): complement C5 [K03994]
- C3AR1 (102998328): complement C3a receptor 1 [K04009]
- C5AR1 (103000958): complement C5a receptor 1 [K04010]
- FASLG (102999836): Fas ligand [K04389]
- FAS (103020508): Fas cell surface death receptor [K04390]
- CD14 (103003188): CD14 molecule [K04391]
- CASP8 (103004642): caspase 8 [K04398; EC 3.4.22.61]
- TAB1 (103016005): TGF-beta activated kinase 1 (MAP3K7) binding protein 1 [K04403]
- TAB2 (102997501): TGF-beta activated kinase 1/MAP3K7 binding protein 2 [K04404]
- MAP3K5 (102999328): mitogen-activated protein kinase kinase kinase 5 [K04426; EC 2.7.11.25]
- MAP3K7 (103019299): mitogen-activated protein kinase kinase kinase 7 [K04427; EC 2.7.11.25]
- MAP2K4 (103012105): mitogen-activated protein kinase kinase 4 [K04430; EC 2.7.12.2]
- MAP2K7 (103011683): mitogen-activated protein kinase kinase 7 [K04431; EC 2.7.12.2]
- MAP2K3 (103019100): mitogen-activated protein kinase kinase 3 [K04432; EC 2.7.12.2]
- MAP2K6 (103012537): mitogen-activated protein kinase kinase 6 [K04433; EC 2.7.12.2]
- MAPK8 (102997603): mitogen-activated protein kinase 8 [K04440; EC 2.7.11.24]
- MAPK9 (103007019): mitogen-activated protein kinase 9 [K04440; EC 2.7.11.24]
- MAPK10 (103008728): mitogen-activated protein kinase 10 [K04440; EC 2.7.11.24]
- 102999798: mitogen-activated protein kinase 12-like [K04441; EC 2.7.11.24]
- MAPK13 (103002378): mitogen-activated protein kinase 13 [K04441; EC 2.7.11.24]
- MAPK14 (103008537): mitogen-activated protein kinase 14 [K04441; EC 2.7.11.24]
- MAPK11 (103009561): p38 MAP kinase [K04441; EC 2.7.11.24]
- MAPK12 (103009947): mitogen-activated protein kinase 12 [K04441; EC 2.7.11.24]
- AKT3 (103002026): AKT serine/threonine kinase 3 [K04456; EC 2.7.11.1]
- AKT2 (103004139): AKT serine/threonine kinase 2 [K04456; EC 2.7.11.1]
- AKT1 (103013147): AKT serine/threonine kinase 1 [K04456; EC 2.7.11.1]
- MAP3K14 (103015859): mitogen-activated protein kinase kinase kinase 14 [K04466; EC 2.7.11.25]
- CHUK (103015414): conserved helix-loop-helix ubiquitous kinase [K04467; EC 2.7.11.10]
- TCF7L1 (103010166): transcription factor 7 like 1 [K04490]
- TCF7L2 (103010923): transcription factor 7 like 2 [K04491]
- LEF1 (103020844): lymphoid enhancer binding factor 1 [K04492]
- CCND1 (103013404): cyclin D1 [K04503]
- IL1B (103008438): interleukin 1 beta [K04519]
- MYD88 (103011989): myeloid differentiation primary response 88 [K04729]
- IRAK1 (102998365): interleukin 1 receptor associated kinase 1 [K04730; EC 2.7.11.1]
- IRAK4 (103013107): interleukin 1 receptor associated kinase 4 [K04733; EC 2.7.11.1]
- NFKBIA (103002206): NFKB inhibitor alpha [K04734]
- RELA (103019614): RELA proto-oncogene, NF-kB subunit [K04735]
- IL17RA (103019125): interleukin 17 receptor A [K05164]
- IL17RC (103002435): interleukin 17 receptor C [K05166]
- LBP (102998211): lipopolysaccharide binding protein [K05399]
- LY96 (103019322): lymphocyte antigen 96 [K05400]
- TIRAP (103009631): TIR domain containing adaptor protein [K05403]
- IL6 (103008558): interleukin 6 [K05405]
- IL12A (103003516): interleukin 12A [K05406]
- TBK1 (103013353): TANK binding kinase 1 [K05410; EC 2.7.11.10]
- IRF3 (103004904): interferon regulatory factor 3 [K05411]
- LOC103007162 (103007162): interferon alpha [K05414]
- LOC103008826 (103008826): interferon alpha [K05414]
- IFNA7 (103009695): interferon alpha 7 [K05414]
- LOC103010469 (103010469): interferon alpha [K05414]
- LOC103010766 (103010766): interferon alpha [K05414]
- LOC130708420 (130708420): interferon alpha [K05414]
- LOC130708421 (130708421): interferon alpha [K05414]
- LOC130708422 (130708422): interferon alpha [K05414]
- LOC130708423 (130708423): interferon alpha [K05414]
- IFNB1 (103011926): interferon beta [K05415]
- IL12B (103007028): interleukin 12B [K05425]
- IL17A (103002359): interleukin 17A [K05489]
- 103005635: growth-regulated protein homolog alpha-like [K05505]
- 103005920: growth-regulated protein homolog alpha-like [K05505]
- 103006206: growth-regulated protein homolog alpha-like [K05505]
- TICAM1 (103012352): toll like receptor adaptor molecule 1 [K05842]
- SREBF1 (103011610): sterol regulatory element binding transcription factor 1 [K07197]
- PRKAA2 (103018222): protein kinase AMP-activated catalytic subunit alpha 2 [K07198; EC 2.7.11.31]
- PRKAA1 (103019090): protein kinase AMP-activated catalytic subunit alpha 1 [K07198; EC 2.7.11.31]
- PRKAB1 (103015065): protein kinase AMP-activated non-catalytic subunit beta 1 [K07199]
- PRKAB2 (103019135): protein kinase AMP-activated non-catalytic subunit beta 2 [K07199]
- PRKAG3 (102999310): protein kinase AMP-activated non-catalytic subunit gamma 3 [K07200]
- PRKAG2 (103000853): protein kinase AMP-activated non-catalytic subunit gamma 2 [K07200]
- PRKAG1 (103017735): protein kinase AMP-activated non-catalytic subunit gamma 1 [K07200]
- FOXO1 (103020667): forkhead box O1 [K07201]
- PPARGC1A (103001143): alpha peroxisome proliferator-activated receptor gamma coactivator 1-alpha [K07202]
- IKBKB (103015119): inhibitor of nuclear factor kappa B kinase subunit beta [K07209; EC 2.7.11.10]
- IKBKG (103017855): NF-kappa-B essential modulator-like [K07210]
- IKBKE (103013616): inhibitor of nuclear factor kappa B kinase subunit epsilon [K07211; EC 2.7.11.10]
- PPARA (102999493): peroxisome proliferator activated receptor alpha [K07294]
- ADIPOQ (103012864): adiponectin, C1Q and collagen domain containing [K07296]
- ADIPOR1 (103008552): adiponectin receptor 1 [K07297]
- ADIPOR2 (103016602): adiponectin receptor 2 [K07297]
- CAMKK2 (103001613): calcium/calmodulin dependent protein kinase kinase 2 [K07359; EC 2.7.11.17]
- 102997947: cytochrome P450 2E1-like [K07415; EC 1.14.14.-]
- FABP1 (103018833): fatty acid-binding protein 1, liver [K08750]
- CPT1A (103011201): carnitine palmitoyltransferase 1A [K08765; EC 2.3.1.21]
- FOXO3 (102999779): forkhead box O3 [K09408]
- ACADVL (103000307): acyl-CoA dehydrogenase, very long chain [K09479; EC 1.3.8.9]
- CXCL8 (103006782): C-X-C motif chemokine ligand 8 [K10030]
- TLR4 (103015759): toll like receptor 4 [K10160]
- ACACA (103008789): acetyl-CoA carboxylase alpha [K11262; EC 6.4.1.2, 6.3.4.14, 2.1.3.15]
- SIRT1 (103011001): sirtuin 1 [K11411; EC 2.3.1.286]
- TAB3 (103003750): TGF-beta activated kinase 1/MAP3K7 binding protein 3 [K12793]
- TRA2A (103008490): transformer 2 alpha homolog [K12897]
- TRA2B (103017914): transformer 2 beta homolog (Drosophila) [K12897]
- 103012330: alcohol dehydrogenase E chain-like [K13951; EC 1.1.1.1]
- 103018812: alpha-aminoadipic semialdehyde dehydrogenase-like [K14085; EC 1.2.1.31, 1.2.1.8, 1.2.1.3]
- ALDH7A1 (103019170): aldehyde dehydrogenase 7 family member A1 [K14085; EC 1.2.1.31, 1.2.1.8, 1.2.1.3]
- LPIN2 (103009670): lipin 2 [K15728; EC 3.1.3.4]
- LPIN3 (103015641): lipin 3 [K15728; EC 3.1.3.4]
- LPIN1 (103020868): lipin 1 [K15728; EC 3.1.3.4]
- CPT1B (103015428): carnitine palmitoyltransferase 1B [K19523; EC 2.3.1.21]
- CPT1C (103003703): carnitine palmitoyltransferase 1C [K19524; EC 2.3.1.21]
- NOX4 (103016086): NADPH oxidase 4 [K21423; EC 1.6.3.-]
